A KEGG organism pathway
Organism: Sphingobacterium daejeonense (Prokaryotes > Bacteria > Bacteroidota > Sphingobacterium)
Projected from a reference pathway through KEGG orthologs, so not all of it need apply to this organism.

[Reactions]
  L-Alanine <=> D-Alanine (R00401, EC 5.1.1.1). Catalysed by Alr-MurF fusion protein: alr (NCTC13534_03232).
  D-Alanine => D-Alanyl-D-alanine. ATP + 2 D-Alanine <=> ADP + Orthophosphate + D-Alanyl-D-alanine (R01150, EC 6.3.2.4). Catalysed by D-alanine-D-alanine ligase: ddl (NCTC13534_04330).
  L-Aspartate <=> D-Aspartate (R00491, EC 5.1.1.13). Catalysed by aspartate racemase: NCTC13534_00157.
  D-Glutamine => D-Glutamate. D-Glutamine + H2O <=> D-Glutamate + Ammonia (R01579, EC 3.5.1.2). Catalysed by phosphoribosylformylglycinamidine synthase subunit PurQ / glutaminase: purL_3 (NCTC13534_04120).
  N-Acetyl-D-glutamate <=> N-Acetyl-L-glutamate (R13097, EC 5.1.1.25). Catalysed by L-Ala-D/L-Glu epimerase / N-acetyl-D-glutamate racemase: NCTC13534_00640, ykfB (NCTC13534_01319).
  L-Glutamate <=> D-Glutamate (R00260, EC 5.1.1.3). Catalysed by glutamate racemase: murI_2 (NCTC13534_04214).
  D-Cysteine => Pyruvate. D-Cysteine + H2O <=> Hydrogen sulfide + Ammonia + Pyruvate (R01874, EC 4.4.1.15). Catalysed by D-cysteine desulfhydrase: dcyD_2 (NCTC13534_03084).
  LL-2,6-Diaminoheptanedioate <=> meso-2,6-Diaminoheptanedioate (R02735, EC 5.1.1.7). Catalysed by diaminopimelate epimerase: dapF (NCTC13534_00418).
  meso-2,6-Diaminoheptanedioate => L-Lysine. meso-2,6-Diaminoheptanedioate <=> L-Lysine + CO2 (R00451, EC 4.1.1.20). Catalysed by diaminopimelate decarboxylase: lysA (NCTC13534_03207).

The pathway described above: D-Amino acid metabolism - Sphingobacterium daejeonense
KEGG pathway sdj00470
Class: Metabolism > Metabolism of other amino acids
